Cysteine biosynthesis in Metabacillus sediminilitoris DSL-17

Genome GCF_009720625.1 (Bacilli); 7 of 8 orthologous groups present.

- MET3, Sulfate adenylyltransferase small subunit (COG2046; EC 2.7.7.4): GMB29_RS17725 (WP_136351298.1, 379 aa)
  sulfate + ATP + H(+) = adenosine 5'-phosphosulfate + diphosphate
- CysC, Adenylylsulfate kinase (COG0529; EC 2.7.1.25): GMB29_RS17720 (WP_136351297.1, 202 aa)
  adenosine 5'-phosphosulfate + ATP = 3'-phosphoadenylyl sulfate + ADP + H(+)
- CysH, Phosphoadenylyl sulfate (PAPS) reductase (COG0175; EC 1.8.4.8): GMB29_RS17735 (WP_136351300.1, 233 aa)
  [thioredoxin]-disulfide + sulfite + adenosine 3',5'-bisphosphate + 2 H(+) = [thioredoxin]-dithiol + 3'-phosphoadenylyl sulfate
- CysJ, Sulfite reductase alpha subunit (flavoprotein) (COG0369; EC 1.8.1.2): GMB29_RS21895 (WP_136357309.1, 606 aa)
  hydrogen sulfide + 3 NADP(+) + 3 H2O = sulfite + 3 NADPH + 4 H(+)
- CysI, Sulfite reductase beta subunit (hemoprotein) (COG0155; EC 1.8.1.2): GMB29_RS07020 (WP_136355618.1, 546 aa), GMB29_RS21890 (WP_136357306.1, 572 aa)
  hydrogen sulfide + 3 NADP(+) + 3 H2O = sulfite + 3 NADPH + 4 H(+)
- CysE, Serine acetyltransferase (COG1045; EC 2.3.1.30): GMB29_RS00615 (WP_155443818.1, 232 aa), GMB29_RS19405 (WP_136353106.1, 212 aa)
  L-serine + acetyl-CoA = O-acetyl-L-serine + CoA
- CysK, Cysteine synthase (COG0031; EC 2.5.1.47): GMB29_RS00435 (WP_136358232.1, 307 aa), GMB29_RS13385 (WP_136354295.1, 307 aa), GMB29_RS21255 (WP_136352089.1, 309 aa)
  O-acetyl-L-serine + hydrogen sulfide = L-cysteine + acetate
Not found in this genome: CysN (COG2895)
